16S rRNA modification in Comamonas thiooxydans CNB-1

Genome GCF_000093145.3 (Betaproteobacteria); 12 of 16 orthologous groups present.

- RsmA, 16S rRNA A1518 and A1519 N6-dimethyltransferase RsmA/KsgA/DIM1 (COG0030; EC 2.1.1.182): CTCNB1_RS23950 (WP_012840312.1, 253 aa)
- RsmB, 16S rRNA C967 or C1407 C5-methylase, RsmB/RsmF family (COG0144; EC 2.1.1.176): CTCNB1_RS01810 (WP_012836792.1, 461 aa), CTCNB1_RS04455 (WP_039049851.1, 443 aa)
- RsmC, 16S rRNA G1207 or 23S rRNA G1835 methylase RsmC/RlmG (COG2813; EC 2.1.1.172;EC 2.1.1.174): CTCNB1_RS24515 (WP_012838664.1, 3594 aa)
- RsmD, 16S rRNA G966 N2-methylase RsmD (COG0742; EC 2.1.1.171): CTCNB1_RS19900 (WP_012839656.1, 236 aa)
- RsmE, 16S rRNA U1498 N3-methylase RsmE (COG1385; EC 2.1.1.193): CTCNB1_RS23970 (WP_012840316.1, 246 aa)
- RsmG, 16S rRNA G527 N7-methylase RsmG (COG0357; EC 2.1.1.170): CTCNB1_RS00190 (WP_012836558.1, 220 aa)
- RmsH, 16S rRNA C1402 N4-methylase RsmH (COG0275; EC 2.1.1.199): CTCNB1_RS21035 (WP_012839834.1, 309 aa)
- RsmI, 16S rRNA C1402 (ribose-2'-O) methylase RsmI (COG0313; EC 2.1.1.198): CTCNB1_RS04910 (WP_012837260.1, 262 aa), CTCNB1_RS22485 (WP_012840076.1, 307 aa)
- RimM, 16S rRNA maturation factor RimM (COG0806): CTCNB1_RS04560 (WP_003067842.1, 189 aa)
- RsuA, 16S rRNA U516 or 23S rRNA U2605 pseudouridylate synthase RsuA (COG1187; EC 5.4.99.19): CTCNB1_RS01260 (WP_012836733.1, 223 aa), CTCNB1_RS06145 (WP_012837416.1, 248 aa), CTCNB1_RS16930 (WP_012839178.1, 529 aa), CTCNB1_RS21120 (WP_012839847.1, 255 aa), CTCNB1_RS26190 (WP_238553995.1, 671 aa)
- YbeY, 16S rRNA maturation RNase YbeY (COG0319): CTCNB1_RS21875 (WP_012839969.1, 152 aa)
- RlmE, 16S rRNA U1369 methylase RlmE/FtsJ (COG0293): CTCNB1_RS16510 (WP_003053442.1, 220 aa)
Not found in this genome: IMP4 (COG2136), Nop10 (COG2260), Tsr3 (COG2042), GAR1 (COG3277)
